microRNA family: miR-296-3p (seed AGGGUUG)
Species: Bos taurus
Database: TargetScanHuman 8.0
Description: Members: bta-miR-296-3p GAGGGUUGGGCGGAGGCUUUCC
Method: default predictions from seed matches in 3' UTRs; a lower score predicts stronger repression; sites lie in this species' sequence aligned to the human 3' UTR, and genes are matched by the human symbol

Cumulative weighted context++ score -0.4 or lower (4):
CD40LG, AGFG2, MPZL2, ZNF629

Score from -0.4 to -0.2 (12):
CNDP1 DESI1 EIF2S1 ETF1 HMGN2 KCNJ10 LHX6 PCP4L1 PRPF38B SERBP1 ZBTB20 ZNF286B

Score weaker than -0.2, or not scored (49):
- ABCB8 (ATP binding cassette subfamily B member 8)
- ABHD4 (abhydrolase domain containing 4, N-acyl phospholipase B)
- ACOT13 (acyl-CoA thioesterase 13)
- ACTRT3 (actin related protein T3)
- AGAP2 (ArfGAP with GTPase domain, ankyrin repeat and PH domain 2)
- ANKRD23 (ankyrin repeat domain 23)
- APEX1 (apurinic/apyrimidinic endodeoxyribonuclease 1)
- ARIH1 (ariadne RBR E3 ubiquitin protein ligase 1)
- CALML4 (calmodulin like 4)
- CERS5 (ceramide synthase 5)
- COL4A4 (collagen type IV alpha 4 chain)
- CRACD (capping protein inhibiting regulator of actin dynamics)
- CTD-2545M3.6
- DPYSL5 (dihydropyrimidinase like 5)
- DVL3 (dishevelled segment polarity protein 3)
- FAT2 (FAT atypical cadherin 2)
- G6PC3 (glucose-6-phosphatase catalytic subunit 3)
- GLI3 (GLI family zinc finger 3)
- HAP1 (huntingtin associated protein 1)
- ITGA9 (integrin subunit alpha 9)
- JOSD1 (Josephin domain containing 1)
- KCNC3 (potassium voltage-gated channel subfamily C member 3)
- KCTD10 (potassium channel tetramerization domain containing 10)
- KCTD21 (potassium channel tetramerization domain containing 21)
- LRRC8E (leucine rich repeat containing 8 VRAC subunit E)
- MAPKAPK2 (MAPK activated protein kinase 2)
- MRPL45 (mitochondrial ribosomal protein L45)
- MSL2 (MSL complex subunit 2)
- MYO9A (myosin IXA)
- NIBAN1 (niban apoptosis regulator 1)
- NLGN2 (neuroligin 2)
- ONECUT2 (one cut homeobox 2)
- OTP (orthopedia homeobox)
- PRPF4 (pre-mRNA splicing tri-snRNP complex factor PRPF4)
- PTGIS (prostaglandin I2 synthase)
- RP11-315D16.2
- RP11-422N16.3
- RTN4RL1 (reticulon 4 receptor like 1)
- SCUBE3 (signal peptide, CUB domain and EGF like domain containing 3)
- SIK2 (salt inducible kinase 2)
- SLC16A13 (solute carrier family 16 member 13)
- SNX11 (sorting nexin 11)
- SOX4 (SRY-box transcription factor 4)
- TCERG1 (transcription elongation regulator 1)
- TNPO1 (transportin 1)
- VTI1B (vesicle transport through interaction with t-SNAREs 1B)
- WASF3 (WASP family member 3)
- ZFP69B (ZFP69 zinc finger protein B)
- ZNRF3 (zinc and ring finger 3)
